L-serine biosynthesis in Acetobacteroides hydrogenigenes

Class: Amino-acid biosynthesis. Proteins placed by automatic annotation (unreviewed entries).

Sub-pathway: L-serine from 3-phospho-D-glycerate
Step 2 of 3: phosphoserine transaminase (EC 2.6.1.52). Genes: serC (CLV25_103153, A0A4R2EP53)
  O-phospho-L-serine + 2-oxoglutarate = 3-phosphooxypyruvate + L-glutamate [RHEA:14329]
  4-(phosphooxy)-L-threonine + 2-oxoglutarate = (R)-3-hydroxy-2-oxo-4-phosphooxybutanoate + L-glutamate [RHEA:16573]
Step 3 of 3: phosphoserine phosphatase (EC 3.1.3.3). Genes: CLV25_106185 (A0A4R2EIX2)
  O-phospho-D-serine + H2O = D-serine + phosphate [RHEA:24873]
  O-phospho-L-serine + H2O = L-serine + phosphate [RHEA:21208]
